Organism: Ceratitis capitata. Proteins placed by automatic annotation (unreviewed entries).

Sub-pathway: D-glyceraldehyde 3-phosphate and glycerone phosphate from D-glucose
Step 1 of 4: hexokinase (EC 2.7.1.1); glucokinase (EC 2.7.1.2). Genes: HXK2 (W8B8Z7), CCAP1982_LOCUS21439 (A0A811VGW3)
  D-glucose + ATP = D-glucose 6-phosphate + ADP + H(+) [RHEA:17825]
  a D-hexose + ATP = a D-hexose 6-phosphate + ADP + H(+) [RHEA:22740]
  D-fructose + ATP = D-fructose 6-phosphate + ADP + H(+) [RHEA:16125]
Step 1 of 4: hexokinase (EC 2.7.1.1); glucokinase (EC 2.7.1.2); mannokinase (EC 2.7.1.7). Genes: HXK2 (W8C4K1)
  D-glucose + ATP = D-glucose 6-phosphate + ADP + H(+) [RHEA:17825]
  a D-hexose + ATP = a D-hexose 6-phosphate + ADP + H(+) [RHEA:22740]
  D-fructose + ATP = D-fructose 6-phosphate + ADP + H(+) [RHEA:16125]
  D-mannose + ATP = D-mannose 6-phosphate + ADP + H(+) [RHEA:11028]
Step 2 of 4: glucose-6-phosphate isomerase (EC 5.3.1.9). Genes: G6PI (W8CDI0), pgi (CCAP1982_LOCUS21040, A0A811VAP5)
  alpha-D-glucose 6-phosphate = beta-D-fructose 6-phosphate [RHEA:11816]
Step 3 of 4: 6-phosphofructokinase (EC 2.7.1.11). Genes: K6PF (W8ALP4), CCAP1982_LOCUS21440 (A0A811VBW4), CCAP1982_LOCUS21441 (A0A811VDE7)
  beta-D-fructose 6-phosphate + ATP = beta-D-fructose 1,6-bisphosphate + ADP + H(+) [RHEA:16109]
Step 4 of 4: fructose-bisphosphate aldolase (EC 4.1.2.13). Genes: ALF (W8AGR0), CCAP1982_LOCUS302 (A0A811TX48)
  beta-D-fructose 1,6-bisphosphate = D-glyceraldehyde 3-phosphate + dihydroxyacetone phosphate [RHEA:14729]

Sub-pathway: D-glyceraldehyde 3-phosphate from glycerone phosphate
Step 1 of 1: triose-phosphate isomerase (EC 5.3.1.1). Genes: tpi (K7ZII3), TPIS (W8BWJ7), CCAP1982_LOCUS1079 (A0A811U1G8)
  D-glyceraldehyde 3-phosphate = dihydroxyacetone phosphate [RHEA:18585]

Sub-pathway: pyruvate from D-glyceraldehyde 3-phosphate
Step 1 of 5: glyceraldehyde-3-phosphate dehydrogenase (phosphorylating) (EC 1.2.1.12); glyceraldehyde-3-phosphate dehydrogenase (NAD(P)(+)) (phosphorylating) (EC 1.2.1.59). Genes: G3P2 (W8ABF0), CCAP1982_LOCUS19902 (A0A811VC22)
  D-glyceraldehyde 3-phosphate + phosphate + NAD(+) = (2R)-3-phospho-glyceroyl phosphate + NADH + H(+) [RHEA:10300]
Step 2 of 5: phosphoglycerate kinase (EC 2.7.2.3). Genes: PGK (W8C486)
  (2R)-3-phosphoglycerate + ATP = (2R)-3-phospho-glyceroyl phosphate + ADP [RHEA:14801]
Step 5 of 5: pyruvate kinase (EC 2.7.1.40). Genes: KPYK (W8BPB9), CCAP1982_LOCUS21479 (A0A811VC07)
  pyruvate + ATP = phosphoenolpyruvate + ADP + H(+) [RHEA:18157]

Not placed at a step:
Other members. Genes: ALF (W8B508), ENO (W8BG43), CCAP1982_LOCUS302 (A0A811U1L2), CCAP1982_LOCUS1079 (A0A811U2D5), CCAP1982_LOCUS2720 (A0A811U9B8), CCAP1982_LOCUS8104 (A0A811UKL3), CCAP1982_LOCUS7806 (A0A811UNA0), CCAP1982_LOCUS19395 (A0A811V592), CCAP1982_LOCUS21399 (A0A811VDF7), CCAP1982_LOCUS22376 (A0A811VH29)

Pathway: glycolysis (carbohydrate degradation) in Ceratitis capitata.
